Trans-sulfuration pathway
Bos taurus pathway, WikiPathways WP2333
This pathway was inferred from Homo sapiens pathway WP2333.gpml (WP2333_r142073) with a 100.0% conversion rate.
Classified as: glutathione metabolic pathway

Trans-sulfuration pathway, the pathway of production of GSH from S-adenosylmethionine (SAMe). Evidences have been showed that this pathway was perturbed in liver toxicity studies.

How the pathway is wired (the order is not curated; it follows the arrows of the diagram):
1. Pyruvate -> L-Cysteine (catalysed by (CTH, GOT1, MPST))
2. L-Cysteine -> Taurine (catalysed by CSAD)
3. L-Cysteine -> Glutathione (catalysed by GCLM)
4. L-Glutamate -> Glutathione (catalysed by GCLM)
5. S-Adenosylmethionine (SAMe) -> S-Adenosylhomocysteine (SAH) + Methylated products (catalysed by DNMT1; with DNA, proteins, metabolites)
6. S-Adenosylhomocysteine (SAH) -> L-Homocysteine (catalysed by AHCY)
7. L-Homocysteine + 5-Methyl-THF -> L-Methionine + Tetrahydrofolate (THF) (catalysed by MTR)
8. L-Homocysteine -> L-Cysteine (catalysed by (CBS, CTH))
9. L-Methionine + ATP -> S-Adenosylmethionine (SAMe) + Phosphate + ADP (catalysed by MAT2B)

Members (10): GCLM, CTH, MAT2B, CBS, MTR, AHCY, GOT1, MPST, CSAD, DNMT1

Compounds: Glutathione, 5-Methyl-THF, S-Adenosylhomocysteine (SAH), S-Adenosylmethionine (SAMe), ADP, L-Cysteine, Tetrahydrofolate (THF), L-Methionine, L-Glutamate, Taurine, L-Homocysteine, ATP, Pyruvate, Phosphate

References:
- Beger RD et al. (2010) Metabolomics approaches for discovering biomarkers of drug-induced hepatotoxicity and nephrotoxicity doi: 10.1016/j.taap.2009.11.019. PMID 19932708